Organism: Aeromicrobium erythreum AR18, genome GCF_001509405.1 (Actinomycetota); 16 of 23 orthologous groups of one pathway present.

- AroG2, 3-deoxy-D-arabino-heptulosonate 7-phosphate (DAHP) synthase (COG3200; EC 2.5.1.54): Aeryth_RS10635 (WP_067858319.1, 433 aa)
  D-erythrose 4-phosphate + phosphoenolpyruvate + H2O = 7-phospho-2-dehydro-3-deoxy-D-arabino-heptonate + phosphate
- AroB, 3-dehydroquinate synthetase (COG0337; EC 4.2.3.4): Aeryth_RS01585 (WP_067853772.1, 408 aa), Aeryth_RS07120 (WP_083516321.1, 427 aa), Aeryth_RS09710 (WP_067857850.1, 403 aa)
  7-phospho-2-dehydro-3-deoxy-D-arabino-heptonate = 3-dehydroquinate + phosphate
- AroQ, 3-dehydroquinate dehydratase (COG0757; EC 4.2.1.10): Aeryth_RS15100 (WP_067860397.1, 155 aa)
  3-dehydroquinate = 3-dehydroshikimate + H2O
- AroE, Shikimate 5-dehydrogenase (COG0169; EC 1.1.1.25): Aeryth_RS09735 (WP_083516380.1, 278 aa)
  shikimate + NADP(+) = 3-dehydroshikimate + NADPH + H(+)
- AroK, Shikimate kinase (COG0703; EC 2.7.1.71): Aeryth_RS09715 (WP_067857853.1, 171 aa)
  shikimate + ATP = 3-phosphoshikimate + ADP + H(+)
- AroA, 5-enolpyruvylshikimate-3-phosphate synthase (COG0128; EC 2.5.1.19): Aeryth_RS06435 (WP_067856148.1, 425 aa)
  3-phosphoshikimate + phosphoenolpyruvate = 5-O-(1-carboxyvinyl)-3-phosphoshikimate + phosphate
- AroC, Chorismate synthase (COG0082; EC 4.2.3.5): Aeryth_RS09720 (WP_067861575.1, 392 aa)
  5-O-(1-carboxyvinyl)-3-phosphoshikimate = chorismate + phosphate
- PheA, Chorismate mutase (COG1605; EC 5.4.99.5): Aeryth_RS13900 (WP_083516457.1, 98 aa)
  chorismate = prephenate
- PheA2, Prephenate dehydratase (COG0077; EC 4.2.1.51): Aeryth_RS03990 (WP_067854942.1, 281 aa)
  prephenate + H(+) = 3-phenylpyruvate + CO2 + H2O
- TyrA, Prephenate dehydrogenase (COG0287; EC 1.3.1.12): Aeryth_RS12285 (WP_067859112.1, 350 aa)
  prephenate + NAD(+) = 3-(4-hydroxyphenyl)pyruvate + CO2 + NADH
- TrpE, Anthranilate/para-aminobenzoate synthases component I (COG0147): Aeryth_RS00450 (WP_067853163.1, 634 aa), Aeryth_RS01510 (WP_067853727.1, 921 aa)
- PabA, Anthranilate/para-aminobenzoate synthase component II (glutamine amidotransferase) (COG0512): Aeryth_RS00450 (WP_067853163.1, 634 aa), Aeryth_RS01510 (WP_067853727.1, 921 aa)
- TrpD, Anthranilate phosphoribosyltransferase glycosyltransferase domain (COG0547; EC 2.4.2.18): Aeryth_RS10710 (WP_067858360.1, 348 aa)
  N-(5-phospho-beta-D-ribosyl)anthranilate + diphosphate = 5-phospho-alpha-D-ribose 1-diphosphate + anthranilate
- TrpC, Indole-3-glycerol phosphate synthase (COG0134; EC 4.1.1.48): Aeryth_RS10355 (WP_067858165.1, 268 aa)
  1-(2-carboxyphenylamino)-1-deoxy-D-ribulose 5-phosphate + H(+) = (1S,2R)-1-C-(indol-3-yl)glycerol 3-phosphate + CO2 + H2O
- TrpA, Tryptophan synthase alpha chain (COG0159; EC 4.2.1.20): Aeryth_RS10345 (WP_202967659.1, 265 aa)
  (1S,2R)-1-C-(indol-3-yl)glycerol 3-phosphate + L-serine = D-glyceraldehyde 3-phosphate + L-tryptophan + H2O
- TrpB, Tryptophan synthase beta chain (COG0133; EC 4.2.1.20): Aeryth_RS10350 (WP_067858163.1, 409 aa)
  (1S,2R)-1-C-(indol-3-yl)glycerol 3-phosphate + L-serine = D-glyceraldehyde 3-phosphate + L-tryptophan + H2O
Not found in this genome: AroGA (COG2876), AroG1 (COG0722), AroD (COG0710), AroK2 (COG1685), AroH (COG4401), TrpF (COG0135), TrpB2 (COG1350)

Pathway or system: Aromatic amino acid biosynthesis.
